IMP biosynthesis via de novo pathway in Halalkalibacter wakoensis JCM 9140

Class: Purine metabolism. Proteins placed by automatic annotation (unreviewed entries).

Sub-pathway: IMP from 5-formamido-1-(5-phospho-D-ribosyl)imidazole-4-carboxamide
Step 1 of 1: IMP cyclohydrolase (EC 3.5.4.10); phosphoribosylaminoimidazolecarboxamide formyltransferase (EC 2.1.2.3). Genes: purH (JCM9140_3703, W4Q651)
  IMP + H2O = 5-formamido-1-(5-phospho-D-ribosyl)imidazole-4-carboxamide [RHEA:18445]
  (6R)-10-formyltetrahydrofolate + 5-amino-1-(5-phospho-beta-D-ribosyl)imidazole-4-carboxamide = 5-formamido-1-(5-phospho-D-ribosyl)imidazole-4-carboxamide + (6S)-5,6,7,8-tetrahydrofolate [RHEA:22192]

Sub-pathway: N(1)-(5-phospho-D-ribosyl)glycinamide from 5-phospho-alpha-D-ribose 1-diphosphate
Step 1 of 2: amidophosphoribosyltransferase (EC 2.4.2.14). Genes: purF (JCM9140_3700, W4Q782)
  5-phospho-beta-D-ribosylamine + L-glutamate + diphosphate = 5-phospho-alpha-D-ribose 1-diphosphate + L-glutamine + H2O [RHEA:14905]
Step 2 of 2: phosphoribosylamine--glycine ligase (EC 6.3.4.13). Genes: purD (JCM9140_3704, W4Q6C9)
  5-phospho-beta-D-ribosylamine + glycine + ATP = N(1)-(5-phospho-beta-D-ribosyl)glycinamide + ADP + phosphate + H(+) [RHEA:17453]

Sub-pathway: N(2)-formyl-N(1)-(5-phospho-D-ribosyl)glycinamide from N(1)-(5-phospho-D-ribosyl)glycinamide (10-formyl THF route)
Step 1 of 1: phosphoribosylglycinamide formyltransferase 1 (EC 2.1.2.2). Genes: purN (JCM9140_3702, W4Q6G8)
  N(1)-(5-phospho-beta-D-ribosyl)glycinamide + (6R)-10-formyltetrahydrofolate = N(2)-formyl-N(1)-(5-phospho-beta-D-ribosyl)glycinamide + (6S)-5,6,7,8-tetrahydrofolate + H(+) [RHEA:15053]

Sub-pathway: N(2)-formyl-N(1)-(5-phospho-D-ribosyl)glycinamide from N(1)-(5-phospho-D-ribosyl)glycinamide (formate route)
Step 1 of 1: phosphoribosylglycinamide formyltransferase 2 (EC 6.3.1.21). Genes: purT (JCM9140_4235, W4Q7S9)
  N(1)-(5-phospho-beta-D-ribosyl)glycinamide + formate + ATP = N(2)-formyl-N(1)-(5-phospho-beta-D-ribosyl)glycinamide + ADP + phosphate + H(+) [RHEA:24829]

Sub-pathway: 5-amino-1-(5-phospho-D-ribosyl)imidazole from N(2)-formyl-N(1)-(5-phospho-D-ribosyl)glycinamide
Step 1 of 2: phosphoribosylformylglycinamidine synthase (EC 6.3.5.3). Genes: purL (JCM9140_3699, W4Q6C5), purS (JCM9140_3697, W4Q6G2)
  N(2)-formyl-N(1)-(5-phospho-beta-D-ribosyl)glycinamide + L-glutamine + ATP + H2O = 2-formamido-N(1)-(5-O-phospho-beta-D-ribosyl)acetamidine + L-glutamate + ADP + phosphate + H(+) [RHEA:17129]
Step 1 of 2: phosphoribosylformylglycinamidine synthase (EC 6.3.5.3); glutaminase (EC 3.5.1.2). Genes: purQ (JCM9140_3698, W4Q646)
  N(2)-formyl-N(1)-(5-phospho-beta-D-ribosyl)glycinamide + L-glutamine + ATP + H2O = 2-formamido-N(1)-(5-O-phospho-beta-D-ribosyl)acetamidine + L-glutamate + ADP + phosphate + H(+) [RHEA:17129]
  L-glutamine + H2O = L-glutamate + NH4(+) [RHEA:15889]
Step 2 of 2: phosphoribosylformylglycinamidine cyclo-ligase (EC 6.3.3.1). Genes: purM (JCM9140_3701, W4Q854)
  2-formamido-N(1)-(5-O-phospho-beta-D-ribosyl)acetamidine + ATP = 5-amino-1-(5-phospho-beta-D-ribosyl)imidazole + ADP + phosphate + H(+) [RHEA:23032]

Sub-pathway: 5-amino-1-(5-phospho-D-ribosyl)imidazole-4-carboxylate from 5-amino-1-(5-phospho-D-ribosyl)imidazole (N5-CAIR route)
Step 1 of 2: 5-(carboxyamino)imidazole ribonucleotide synthase (EC 6.3.4.18). Genes: purK (JCM9140_3694, W4Q6C2)
  5-amino-1-(5-phospho-beta-D-ribosyl)imidazole + hydrogencarbonate + ATP = 5-carboxyamino-1-(5-phospho-D-ribosyl)imidazole + ADP + phosphate + 2 H(+) [RHEA:19317]
Step 2 of 2: 5-(carboxyamino)imidazole ribonucleotide mutase (EC 5.4.99.18). Genes: purE (JCM9140_3693, W4Q643)
  5-carboxyamino-1-(5-phospho-D-ribosyl)imidazole + H(+) = 5-amino-1-(5-phospho-D-ribosyl)imidazole-4-carboxylate [RHEA:13193]

Sub-pathway: 5-amino-1-(5-phospho-D-ribosyl)imidazole-4-carboxamide from 5-amino-1-(5-phospho-D-ribosyl)imidazole-4-carboxylate
Step 1 of 2: phosphoribosylaminoimidazolesuccinocarboxamide synthase (EC 6.3.2.6). Genes: purC (JCM9140_3696, W4Q849)
  5-amino-1-(5-phospho-D-ribosyl)imidazole-4-carboxylate + L-aspartate + ATP = (2S)-2-[5-amino-1-(5-phospho-beta-D-ribosyl)imidazole-4-carboxamido]succinate + ADP + phosphate + 2 H(+) [RHEA:22628]
Step 2 of 2: adenylosuccinate lyase (EC 4.3.2.2). Genes: JCM9140_3695 (W4Q778)
  (2S)-2-[5-amino-1-(5-phospho-beta-D-ribosyl)imidazole-4-carboxamido]succinate = 5-amino-1-(5-phospho-beta-D-ribosyl)imidazole-4-carboxamide + fumarate [RHEA:23920]
  N(6)-(1,2-dicarboxyethyl)-AMP = fumarate + AMP [RHEA:16853]

Sub-pathway: formate from 10-formyl-5,6,7,8-tetrahydrofolate
Step 1 of 1: formyltetrahydrofolate deformylase (EC 3.5.1.10). Genes: purU (JCM9140_1806, W4Q1F4)
  (6R)-10-formyltetrahydrofolate + H2O = (6S)-5,6,7,8-tetrahydrofolate + formate + H(+) [RHEA:19833]
